A KEGG organism pathway
Organism: Mollisia scopiformis (Eukaryotes > Fungi > Ascomycetes > Leotiomycetes)
Projected from a reference pathway through KEGG orthologs, so not all of it need apply to this organism.

[Interactions and regulation (reference wiring, genes placed by orthology)]
LY89DRAFT_598374 [VAMP4]/LY89DRAFT_680107 [VAMP4] activates LY89DRAFT_668033 [STX1B_2_3]/LY89DRAFT_696680 [STX1B_2_3].
LY89DRAFT_598374 [VAMP4]/LY89DRAFT_680107 [VAMP4] activates the complex of LY89DRAFT_702536 [STX16] + LY89DRAFT_684141 [VTI1].
LY89DRAFT_601544 [YKT6] activates the complex of LY89DRAFT_684141 [VTI1] + LY89DRAFT_727899 [STX8]/LY89DRAFT_681715 [VAM7].
LY89DRAFT_623603 [BET1]/LY89DRAFT_691008 [BET1] activates the complex of LY89DRAFT_688803 [SEC22] + LY89DRAFT_617193 [GOSR2] + LY89DRAFT_143178 [STX5].
LY89DRAFT_688803 [SEC22] activates the complex of LY89DRAFT_776199 [SEC20] + LY89DRAFT_685451 [STX18].

[Genes]
LY89DRAFT_668033: t-SNARE [K08486]
LY89DRAFT_696680: putative syntaxin-like protein psy1 [K08486]
LY89DRAFT_702536: t-SNARE [K08489]
LY89DRAFT_143178: SNARE domain-containing protein [K08490]
LY89DRAFT_685451: snare protein syntaxin-like protein 18/UFE1 [K08492]
LY89DRAFT_684141: V-snare-domain-containing protein [K08493]
LY89DRAFT_730642: V-snare-domain-containing protein [K08495]
LY89DRAFT_617193: V-snare-domain-containing protein [K08496]
LY89DRAFT_776199: Sec20-domain-containing protein [K08497]
LY89DRAFT_727899: snare-domain-containing protein [K08501]
LY89DRAFT_681715: Phox-like protein [K08502]
LY89DRAFT_623603: uncharacterized protein [K08504]
LY89DRAFT_691008: uncharacterized protein [K08504]
LY89DRAFT_598374: synaptobrevin [K08513]
LY89DRAFT_680107: synaptobrevin [K08513]
LY89DRAFT_692110: synaptobrevin-domain-containing protein [K08515]
LY89DRAFT_601544: putative snare protein [K08516]
LY89DRAFT_688803: transport protein-like protein sec22 [K08517]

The pathway described above: SNARE interactions in vesicular transport - Mollisia scopiformis
KEGG pathway psco04130
Class: Genetic Information Processing > Folding, sorting and degradation
